A KEGG organism pathway
Organism: Dasypus novemcinctus (nine-banded armadillo) (Eukaryotes > Animals > Mammals > other Eutheria)
Projected from a reference pathway through KEGG orthologs, so not all of it need apply to this organism.

Reactions:
- Phenylacetyl-CoA => Phenylacetylglycine. Phenylacetyl-CoA + Glycine <=> Phenylacetylglycine + CoA (R05841, EC 2.3.1.192). Catalysed by glycine N-phenylacetyltransferase: 101422296, 101423464.
- Phenylpyruvate <=> L-Phenylalanine. L-Phenylalanine + 2-Oxoglutarate <=> Phenylpyruvate + L-Glutamate (R00694, EC 2.6.1.1, 2.6.1.5, 2.6.1.57). Catalysed by tyrosine aminotransferase: TAT (101447466); aromatic amino acid aminotransferase I / 2-aminoadipate transaminase: 101421111; aspartate aminotransferase, cytoplasmic: GOT1L1 (101429861), GOT1 (101438499); aspartate aminotransferase, mitochondrial: GOT2 (101419840).
- Phenylpyruvate => 2-Hydroxyphenylacetate. Phenylpyruvate + Oxygen <=> 2-Hydroxyphenylacetate + CO2 (R01372, EC 1.13.11.27). Catalysed by 4-hydroxyphenylpyruvate dioxygenase: HPD (101444339).
- Phenylacetaldehyde <=> Phenylacetic acid. Phenylacetaldehyde + NAD+ + H2O <=> Phenylacetic acid + NADH + H+ (R02536, EC 1.2.1.5). Catalysed by aldehyde dehydrogenase (NAD(P)+): ALDH3B1 (101412685), ALDH3B2 (101438477).
- Phenylacetaldehyde <=> Phenylacetic acid. Phenylacetaldehyde + NADP+ + H2O <=> Phenylacetic acid + NADPH + H+ (R02537, EC 1.2.1.5). Catalysed by aldehyde dehydrogenase (NAD(P)+): ALDH3B1, ALDH3B2.
- Phenylpyruvate <=> 2-Hydroxy-3-phenylpropenoate (R01378, EC 5.3.2.1). Catalysed by phenylpyruvate tautomerase: MIF (101445827).
- L-Phenylalanine => Phenylpyruvate. L-Phenylalanine + H2O + Oxygen <=> Phenylpyruvate + Ammonia + Hydrogen peroxide (R00689, EC 1.4.3.2). Catalysed by L-amino-acid oxidase: 101416894, 101417025, 101424791, 101425232, 101425498, 101435175, 101435655, 101445014, 101445089, 111760677.
- L-Phenylalanine => Phenethylamine. L-Phenylalanine <=> Phenethylamine + CO2 (R00699, EC 4.1.1.28). Catalysed by aromatic-L-amino-acid/L-tryptophan decarboxylase: DDC (101442041).
- Phenethylamine <=> Phenylacetaldehyde. Phenethylamine + Oxygen + H2O <=> Phenylacetaldehyde + Ammonia + Hydrogen peroxide (R02613, EC 1.4.3.21, 1.4.3.4). Catalysed by monoamine oxidase: 101433264, MAOB (101445744); primary-amine oxidase: AOC3 (101433671), 101434388, AOC2 (101446307).
- L-Phenylalanine => L-Tyrosine. Tetrahydrobiopterin + L-Phenylalanine + Oxygen <=> Dihydrobiopterin + L-Tyrosine + H2O (R01795, EC 1.14.16.1). Catalysed by phenylalanine-4-hydroxylase: PAH (101440012).

Compounds on the reference map, across all species:
Pyruvate; Acetyl-CoA; Succinate; L-Phenylalanine; L-Tyrosine; Acetaldehyde; Succinyl-CoA; Fumarate; Phenylpyruvate; trans-Cinnamate; Benzoyl-CoA; Phenylacetyl-CoA; 2-Hydroxy-2,4-pentadienoate; Phenylacetaldehyde; 4-Hydroxyphenylacetate; 3-(2-Hydroxyphenyl)propanoate; trans-2-Hydroxycinnamate; alpha-Oxo-benzeneacetic acid; 3-Oxoadipyl-CoA; D-Phenylalanine; 2-Phenylacetamide; 2-Hydroxy-3-phenylpropenoate; N-Acetyl-L-phenylalanine; 4-Hydroxy-2-oxopentanoate; 3-(2,3-Dihydroxyphenyl)propanoate; Phenylacetylglutamine; 2-Hydroxy-6-oxonona-2,4-diene-1,9-dioate; Phenethylamine; 3-Hydroxyphenylacetate; Phenylacetylglycine; Phenyllactate; Phenylpropanoate; 2-Hydroxyphenylacetate; Phenylethyl alcohol; 2,6-Dihydroxyphenylacetate; Phenylacetic acid; 3-(3-Hydroxyphenyl)propanoic acid; cis-3-(Carboxy-ethyl)-3,5-cyclo-hexadiene-1,2-diol; trans-3-Hydroxycinnamate; cis-3-(3-Carboxyethenyl)-3,5-cyclohexadiene-1,2-diol; trans-2,3-Dihydroxycinnamate; 2-Hydroxy-6-ketononatrienedioate; 5-Carboxy-2-pentenoyl-CoA; (3S)-3-Hydroxyadipyl-CoA; Phenylglyoxylyl-CoA; 3-Oxo-5,6-dehydrosuberyl-CoA; 3-Oxo-5,6-dehydrosuberyl-CoA semialdehyde; 2-Oxepin-2(3H)-ylideneacetyl-CoA; 2-(1,2-Epoxy-1,2-dihydrophenyl)acetyl-CoA; Polyporic acid

Name of this pathway: Phenylalanine metabolism - Dasypus novemcinctus (nine-banded armadillo)
KEGG pathway dnm00360
Class: Metabolism > Amino acid metabolism

Related pathways:
- Glycolysis / Gluconeogenesis; Citrate cycle (TCA cycle); Tyrosine metabolism; Phenylalanine, tyrosine and tryptophan biosynthesis
